Organism: Tripterygium wilfordii
Source: MapMan bin assignment (PLAZA 5.0)

Genes assigned to this bin (1):
- TWI31G0066

MapMan bin: Nucleotide metabolism > pyrimidines > catabolism > pseudouridine catabolic pathway > pseudouridine kinase (PUKI)
Identifier: 6.2.4.7.1
Parent bin: Nucleotide metabolism > pyrimidines > catabolism > pseudouridine catabolic pathway
